A KEGG organism pathway
Organism: Amyelois transitella (navel orangeworm) (Eukaryotes > Animals > Insects > Lepidoptera)
Derived from the reference map by orthology, which does not show that the pathway is active here.
Only part of this genome's gene assignments is listed here.

[Genes]
  Cdk7 (106129620): cyclin-dependent kinase 7 [K02202; EC 2.7.11.22, 2.7.11.23]
  DNApol-epsilon255 (106136252): DNA polymerase epsilon subunit 1 [K02324; EC 2.7.7.7]
  DNApol-epsilon58 (106138513): DNA polymerase epsilon subunit 2 [K02325; EC 2.7.7.7]
  Chrac-14 (106142150): DNA polymerase epsilon subunit 3 [K02326; EC 2.7.7.7]
  PolD1 (106131902): DNA polymerase delta subunit 1 [K02327; EC 2.7.7.7]
  PolD2 (106134962): DNA polymerase delta subunit 2 [K02328]
  Rpb10 (106137152): DNA-directed RNA polymerases I, II, and III subunit RPABC5 [K03007]
  Rpb11 (106138045): DNA-directed RNA polymerase II subunit RPB11 [K03008]
  Rpb12 (132903760): DNA-directed RNA polymerases I, II, and III subunit RPABC4 [K03009]
  RpII140 (106143685): DNA-directed RNA polymerase II subunit RPB2 [K03010; EC 2.7.7.6]
  RpII33 (106130564): DNA-directed RNA polymerase II subunit RPB3 [K03011]
  Polr2D (106139260): DNA-directed RNA polymerase II subunit RPB4 [K03012]
  Rpb5 (106132761): DNA-directed RNA polymerases I, II, and III subunit RPABC1 [K03013]
  RpII18 (106131517): DNA-directed RNA polymerases I, II, and III subunit RPABC2 [K03014]
  Rpb7 (106136247): DNA-directed RNA polymerase II subunit RPB7 [K03015]
  Rpb8 (106130094): DNA-directed RNA polymerases I, II, and III subunit RPABC3 [K03016]
  RpII15 (106130947): DNA-directed RNA polymerase II subunit RPB9 [K03017]
  Tfb1 (106131530): transcription initiation factor TFIIH subunit 1 [K03141]
  Ssl1 (106132071): transcription initiation factor TFIIH subunit 2 [K03142]
  Tfb4 (106130767): transcription initiation factor TFIIH subunit 3 [K03143]
  mrn (106139164): transcription initiation factor TFIIH subunit 4 [K03144]
  106137733: DNA polymerase delta subunit 3 [K03504]
  PolE4 (106143521): DNA polymerase epsilon subunit 4 [K03506; EC 2.7.7.7]
  Roc1a (106131246): E3 ubiquitin-protein ligase RBX1 [K03868; EC 2.3.2.32]
  Pcna (106130224): proliferating cell nuclear antigen [K04802]
  CycH (106135310): cyclin H [K06634]
  RpA-70 (106132064): replication factor A1 [K07466]
  Cul4 (106129806): cullin 4 [K10609]
  pic (106137430): DNA damage-binding protein 1 [K10610]
  RPA2 (106132092): replication factor A2 [K10739]
  DNAlig1 (106140490): DNA ligase 1 [K10747; EC 6.5.1.1, 6.5.1.6, 6.5.1.7]
  Gnf1 (106139313): replication factor C subunit 1 [K10754]
  106137016: replication factor C subunit 4 [K10755]
  RfC4 (106140251): replication factor C subunit 2 [K10755]
  Xpc (106131375): xeroderma pigmentosum group C-complementing protein [K10838]
  Rad23 (106131813): UV excision repair protein RAD23 [K10839]
  106138293: centrin-2 [K10840]
  106142708: DNA excision repair protein ERCC-6 [K10841]
  Mat1 (106131960): CDK-activating kinase assembly factor MAT1 [K10842]
  hay (106135014): DNA excision repair protein ERCC-3 [K10843; EC 5.6.2.4]
  Xpd (106129684): DNA excision repair protein ERCC-2 [K10844; EC 5.6.2.3]
  Tfb5 (106134263): TFIIH basal transcription factor complex TTD-A subunit [K10845]
  mus201 (106143680): DNA excision repair protein ERCC-5 [K10846]
  Xpac (106133361): DNA-repair protein complementing XP-A cells [K10847]
  mei-9 (106129172): DNA excision repair protein ERCC-4 [K10848; EC 3.1.-.-]
  Ercc1 (106142826): DNA excision repair protein ERCC-1 [K10849]
  Polr2M (106138199): DNA-directed RNA polymerase II subunit GRINL1A [K21987]

Name of this pathway: Nucleotide excision repair - Amyelois transitella (navel orangeworm)
KEGG pathway atra03420
Class: Genetic Information Processing > Replication and repair
